Fructose and mannose metabolism in Brettanomyces bruxellensis
Subsystem of ecModel_batch_improved (Yeast-Species-GEMs, ec_Dekkera_bruxellensis_GEM), a genome-scale metabolic model of Brettanomyces bruxellensis. It holds 35 reactions and 18 genes.

- D-glucitol + NAD => D-fructose + H+ + NADH in the cytoplasm. D-sorbitol dehydrogenase (D-fructose producing) (EC 1.1.1.14), encoded by A0A3F2Y0I6_DEKBR or A0A3F2Y0I6_DEKBR.
- ATP + D-fructose => pmet_r_0533 in the cytoplasm. hexokinase (D-fructose:ATP) (arm), encoded by A0A3F2YAF6_DEKBR or A0A3F2Y4Q4_DEKBR.
- pmet_r_0533 + 3.1222e-08 prot_A0A3F2YAF6 => ADP + D-fructose 6-phosphate + H+ in the cytoplasm. hexokinase (D-fructose:ATP) (No1), encoded by A0A3F2YAF6_DEKBR.
- ATP + D-fructose 6-phosphate => ADP + beta-D-fructose 2,6-bisphosphate + H+ in the cytoplasm. 6-phosphofructo-2-kinase (EC 2.7.1.105), encoded by A0A3F2Y2V0_DEKBR or A0A3F2Y4R1_DEKBR or A0A3F2Y5L4_DEKBR.
- beta-D-fructose 2,6-bisphosphate + H2O => D-fructose 6-phosphate + phosphate in the cytoplasm. fructose-2,6-bisphosphate 2-phosphatase (EC 3.1.3.46), encoded by A0A3F2XWT5_DEKBR or A0A3F2Y6E3_DEKBR.
- ATP + D-fructose 6-phosphate => pmet_r_0886 in the cytoplasm. phosphofructokinase (arm), encoded by A0A3F2Y005_DEKBR or A0A3F2XXQ1_DEKBR.
- pmet_r_0886 + 7.7809e-07 prot_A0A3F2Y005 => ADP + D-fructose 1,6-bisphosphate + H+ in the cytoplasm. phosphofructokinase (No1), encoded by A0A3F2Y005_DEKBR.
- D-fructose 1,6-bisphosphate + H2O => D-fructose 6-phosphate + phosphate in the cytoplasm. fructose-bisphosphatase (EC 3.1.3.11), encoded by A0A3F2Y290_DEKBR.
- D-fructose 6-phosphate + 1.9701e-06 prot_A0A3F2Y9P9 => D-mannose 6-phosphate in the cytoplasm. mannose-6-phosphate isomerase (reversible) (No1), encoded by A0A3F2Y9P9_DEKBR.
- D-mannose 6-phosphate + 1.1795e-08 prot_A0A3F2Y9P9 => D-fructose 6-phosphate in the cytoplasm. mannose-6-phosphate isomerase (No1), encoded by A0A3F2Y9P9_DEKBR.
- D-mannose 6-phosphate + 2.0591e-06 prot_A0A3F2Y282 => D-mannose 1-phosphate in the cytoplasm. phosphomannomutase (reversible) (No1), encoded by A0A3F2Y282_DEKBR.
- D-mannose 1-phosphate + GTP + H+ => diphosphate + GDP-alpha-D-mannose in the cytoplasm. mannose-1-phosphate guanylyltransferase (EC 2.7.7.13), encoded by A0A3F2Y7A7_DEKBR.
- D-mannose 1-phosphate + 6.3131e-05 prot_A0A3F2Y282 => D-mannose 6-phosphate in the cytoplasm. phosphomannomutase (No1), encoded by A0A3F2Y282_DEKBR.
- D-fructose 1,6-bisphosphate + 4.3066e-06 prot_A0A3F2Y9V2 => dihydroxyacetone phosphate + glyceraldehyde 3-phosphate in the cytoplasm. fructose-bisphosphate aldolase (No1), encoded by A0A3F2Y9V2_DEKBR.
- dihydroxyacetone phosphate + 3.4722e-07 prot_A0A3F2Y7F9 => glyceraldehyde 3-phosphate in the cytoplasm. triose-phosphate isomerase (No1), encoded by TPI1.
- dihydroxyacetone phosphate + glyceraldehyde 3-phosphate + 0.13889 prot_A0A3F2Y9V2 => D-fructose 1,6-bisphosphate in the cytoplasm. fructose-bisphosphate aldolase (reversible) (No1), encoded by A0A3F2Y9V2_DEKBR.
- glyceraldehyde 3-phosphate + 1.7944e-10 prot_A0A3F2Y7F9 => dihydroxyacetone phosphate in the cytoplasm. triose-phosphate isomerase (reversible) (No1), encoded by TPI1.
- D-glyceraldehyde + dihydroxyacetone phosphate + 0.13889 prot_A0A3F2Y9V2 => D-fructose 1-phosphate in the cytoplasm. D-fructose 1-phosphate D-glyceraldehyde-3-phosphate-lyase (reversible) (No1), encoded by A0A3F2Y9V2_DEKBR.
- D-fructose 1-phosphate + 4.5687e-05 prot_A0A3F2Y9V2 => D-glyceraldehyde + dihydroxyacetone phosphate in the cytoplasm. D-fructose 1-phosphate D-glyceraldehyde-3-phosphate-lyase (No1), encoded by A0A3F2Y9V2_DEKBR.
- D-erythrose 4-phosphate + dihydroxyacetone phosphate + 0.13889 prot_A0A3F2Y9V2 => sedoheptulose 1,7-bisphosphate in the cytoplasm. sedoheptulose 1,7-bisphosphate D-glyceraldehyde-3-phosphate-lyase (reversible) (No1), encoded by A0A3F2Y9V2_DEKBR.
- sedoheptulose 1,7-bisphosphate + 0.092593 prot_A0A3F2Y9V2 => D-erythrose 4-phosphate + dihydroxyacetone phosphate in the cytoplasm. sedoheptulose 1,7-bisphosphate D-glyceraldehyde-3-phosphate-lyase (No1), encoded by A0A3F2Y9V2_DEKBR.
- pmet_r_0886 + 7.7809e-07 prot_A0A3F2XXQ1 => ADP + D-fructose 1,6-bisphosphate + H+ in the cytoplasm. phosphofructokinase (No2), encoded by A0A3F2XXQ1_DEKBR.
- pmet_r_0533 + 3.1222e-08 prot_A0A3F2Y4Q4 => ADP + D-fructose 6-phosphate + H+ in the cytoplasm. hexokinase (D-fructose:ATP) (No2), encoded by A0A3F2Y4Q4_DEKBR.
- ATP + glycerone => ADP + dihydroxyacetone phosphate + H+ in the cytoplasm. dihydroxyacetone kinase (EC 2.7.1.28, 2.7.1.29), encoded by A0A3F2Y8L1_DEKBR.
- L-glucitol + NAD => H+ + L-sorbose + NADH in the cytoplasm. L-sorbitol dehydrogenase (L-sorbose-producing) (EC 1.1.1.14), encoded by A0A3F2Y0I6_DEKBR or A0A3F2Y0I6_DEKBR.
- ATP + D-glucose => pmet_r_0534 in the cytoplasm. hexokinase (D-glucose:ATP) (arm), encoded by A0A3F2YAF6_DEKBR or A0A3F2XYW0_DEKBR or A0A3F2Y4Q4_DEKBR.
- 1.8618e-07 prot_A0A3F2YAF6 + pmet_r_0534 => ADP + D-glucose 6-phosphate + H+ in the cytoplasm. hexokinase (D-glucose:ATP) (No1), encoded by A0A3F2YAF6_DEKBR.
- pmet_r_0534 + 1.8618e-07 prot_A0A3F2XYW0 => ADP + D-glucose 6-phosphate + H+ in the cytoplasm. hexokinase (D-glucose:ATP) (No2), encoded by A0A3F2XYW0_DEKBR.
- 1.8618e-07 prot_A0A3F2Y4Q4 + pmet_r_0534 => ADP + D-glucose 6-phosphate + H+ in the cytoplasm. hexokinase (D-glucose:ATP) (No3), encoded by A0A3F2Y4Q4_DEKBR.
- ATP + D-mannose => pmet_r_0535 in the cytoplasm. hexokinase (D-mannose:ATP) (arm), encoded by A0A3F2YAF6_DEKBR or A0A3F2Y4Q4_DEKBR.
- 1.8618e-07 prot_A0A3F2YAF6 + pmet_r_0535 => ADP + D-mannose 6-phosphate + H+ in the cytoplasm. hexokinase (D-mannose:ATP) (No1), encoded by A0A3F2YAF6_DEKBR.
- 1.8618e-07 prot_A0A3F2Y4Q4 + pmet_r_0535 => ADP + D-mannose 6-phosphate + H+ in the cytoplasm. hexokinase (D-mannose:ATP) (No2), encoded by A0A3F2Y4Q4_DEKBR.
- ATP + sedoheptulose 7-phosphate => pmet_r_0887 in the cytoplasm. phosphofructokinase (s7p) (arm), encoded by A0A3F2Y005_DEKBR or A0A3F2XXQ1_DEKBR.
- 7.7809e-07 prot_A0A3F2Y005 + pmet_r_0887 => ADP + H+ + sedoheptulose 1,7-bisphosphate in the cytoplasm. phosphofructokinase (s7p) (No1), encoded by A0A3F2Y005_DEKBR.
- 7.7809e-07 prot_A0A3F2XXQ1 + pmet_r_0887 => ADP + H+ + sedoheptulose 1,7-bisphosphate in the cytoplasm. phosphofructokinase (s7p) (No2), encoded by A0A3F2XXQ1_DEKBR.

Genes: A0A3F2Y2V0_DEKBR, A0A3F2Y4R1_DEKBR, A0A3F2Y5L4_DEKBR, A0A3F2Y0I6_DEKBR, A0A3F2Y8L1_DEKBR, A0A3F2XWT5_DEKBR, A0A3F2Y6E3_DEKBR, A0A3F2Y290_DEKBR, A0A3F2Y7A7_DEKBR, A0A3F2Y9V2_DEKBR, A0A3F2YAF6_DEKBR, A0A3F2Y4Q4_DEKBR, A0A3F2XYW0_DEKBR, A0A3F2Y9P9_DEKBR, A0A3F2Y005_DEKBR, A0A3F2XXQ1_DEKBR, A0A3F2Y282_DEKBR, TPI1